Target: Scd3
Organism: Mus musculus (translated from human by orthology)
Identifier: Q99PL7
Protein name: Acyl-CoA desaturase 3

Regulation collected from pathway and interaction resources:
1. Tp53 (Cellular tumor antigen p53) inhibits Scd3 [SPIKE; PMID 18431400]
2. Signalling regulators without a cited paper, each acts on Scd3: Egfr [PhosphoSite]
3. Signalling regulators without a cited paper, each activates Scd3: Ppara, Rxra, Rxrb, Rxrg, Tgfb1 [Wang]
4. Srebf1 (Sterol regulatory element-binding protein 1) induces transcription of Scd3 [ARACNe-GTEx, ENCODE-proximal, ExTRI, KEGG, NTNU.Curated, ReMap, TFactS, TRRUST, DoRothEA confidence A; PMID 10400691, 11414710, 16368743, 16943421, 18481202, 22279139, 23019225, 23221600]
5. Nr1h3 (Oxysterols receptor LXR-alpha) induces transcription of Scd3 [ExTRI, GEREDB, NTNU.Curated, TFactS; PMID 16368743, 16943421, 19066317, 19378344, 20005944, 22347525]
6. Cebpa (CCAAT/enhancer-binding protein alpha) induces transcription of Scd3 [ARACNe-GTEx, PAZAR, RegNetwork, TFactS, TRED, DoRothEA confidence A; PMID 11414710, 7480063]
7. Nfya (Nuclear transcription factor Y subunit alpha) induces transcription of Scd3 [NTNU.Curated; PMID 10400691, 18481202]
8. Creb1 (Cyclic AMP-responsive element-binding protein 1) induces transcription of Scd3 [ExTRI, NTNU.Curated; PMID 23637738]
9. Foxo1 (Forkhead box protein O1) represses transcription of Scd3 [TFactS; PMID 16492665]
10. Foxp3 (Forkhead box protein P3) regulates transcription of Scd3 [HTRIdb; PMID 20554955]
11. Nr1h2 (Oxysterols receptor LXR-beta) induces transcription of Scd3 [TFactS; PMID 19066317]
12. Rara (Retinoic acid receptor alpha) induces transcription of Scd3 [RegNetwork, TRED, TRRUST, DoRothEA confidence A; PMID 11397803]
13. Phosphorylation at Tyr14 by Egfr [PhosphoSite]
14. Phosphorylation at Tyr41 by Egfr [PhosphoSite]
15. Phosphorylation at Tyr55 by Egfr [PhosphoSite]
16. Binding partners, no direction known: Tmprss2 [HuRI, IntAct; PMID 32296183]